16bestgem Fragilariopsis cylindrus: D-myo-inositol (1,4,5)-trisphosphate degradation
Organism: Fragilariopsis cylindrus
3 reactions and 14 genes.

1. D-myo-Inositol-1,4,5-trisphosphate 5-phosphohydrolase (3.1.3.56-RXN)
   H2O + D-myo-inositol (1,4,5)-trisphosphate => D-myo-inositol (1,4)-bisphosphate + phosphate  (cytosol)
   Genes: (FRACYDRAFT_238834) or (FRACYDRAFT_167635) or (FRACYDRAFT_164615) or (FRACYDRAFT_194512)

2. D-myo-Inositol-1,4-bisphosphate 1-phosphohydrolase (3.1.3.57-RXN)
   D-myo-inositol (1,4)-bisphosphate + H2O => phosphate + 1D-myo-inositol 4-monophosphate  (cytosol)
   Genes: (FRACYDRAFT_247656 and FRACYDRAFT_238236) or (FRACYDRAFT_268347 and FRACYDRAFT_247180 and FRACYDRAFT_268346 and FRACYDRAFT_156631)

3. myo-Inositol 4-phosphate phosphahydrolase (RXN-10952)
   1D-myo-inositol 4-monophosphate + H2O => myo-inositol + phosphate  (cytosol)
   Genes: (FRACYDRAFT_264100) or (FRACYDRAFT_223160) or (FRACYDRAFT_268347 and FRACYDRAFT_247180 and FRACYDRAFT_268346 and FRACYDRAFT_156631) or (FRACYDRAFT_250225) or (FRACYDRAFT_259673) or (FRACYDRAFT_247656 and FRACYDRAFT_238236)